Carnitine biosynthesis in Cariama cristata

Class: Amine and polyamine biosynthesis. Proteins placed by automatic annotation (unreviewed entries).

Member: trimethyllysine dioxygenase (EC 1.14.11.8). Genes: N322_08171 (A0A091M9V4)
  N(6),N(6),N(6)-trimethyl-L-lysine + 2-oxoglutarate + O2 = (3S)-3-hydroxy-N(6),N(6),N(6)-trimethyl-L-lysine + succinate + CO2 [RHEA:14181]
